A KEGG organism pathway
Organism: Bacillus glycinifermentans (Prokaryotes > Bacteria > Bacilli > Bacillus)
Projected from a reference pathway through KEGG orthologs, so not all of it need apply to this organism.

Reaction sequence 1:
1) Pyruvate + Thiamin diphosphate => 2-(alpha-Hydroxyethyl)thiamine diphosphate. Pyruvate + Thiamin diphosphate <=> 2-(alpha-Hydroxyethyl)thiamine diphosphate + CO2 (R00014, EC 1.2.4.1). Catalysed by pyruvate dehydrogenase E1 component subunit alpha: pdhA (BGLY_1668); pyruvate dehydrogenase E1 component subunit beta: pdhB (BGLY_1669).
2) 2-(alpha-Hydroxyethyl)thiamine diphosphate + Enzyme N6-(lipoyl)lysine <=> [Dihydrolipoyllysine-residue acetyltransferase] S-acetyldihydrolipoyllysine + Thiamin diphosphate (R03270, EC 1.2.4.1). Catalysed by pyruvate dehydrogenase E1 component subunit alpha: pdhA; pyruvate dehydrogenase E1 component subunit beta: pdhB.
3) [Dihydrolipoyllysine-residue acetyltransferase] S-acetyldihydrolipoyllysine => Acetyl-CoA + Enzyme N6-(dihydrolipoyl)lysine. Acetyl-CoA + Enzyme N6-(dihydrolipoyl)lysine <=> CoA + [Dihydrolipoyllysine-residue acetyltransferase] S-acetyldihydrolipoyllysine (R02569, EC 2.3.1.12). Catalysed by pyruvate dehydrogenase E2 component (dihydrolipoyllysine-residue acetyltransferase): BGLY_0870, pdhC (BGLY_1670).
- Alternative to steps 1-3: Pyruvate => Acetyl-CoA. Pyruvate + CoA + NAD+ <=> Acetyl-CoA + CO2 + NADH + H+ (R00209, EC 1.2.1.104). Catalysed by pyruvate dehydrogenase E1 component subunit alpha: pdhA; pyruvate dehydrogenase E1 component subunit beta: pdhB; dihydrolipoyl dehydrogenase: pdhD (BGLY_1671), bfmBC (BGLY_2861), BGLY_0871; pyruvate dehydrogenase E2 component (dihydrolipoyllysine-residue acetyltransferase): BGLY_0870, pdhC.
4) Enzyme N6-(dihydrolipoyl)lysine <=> Enzyme N6-(lipoyl)lysine. Enzyme N6-(dihydrolipoyl)lysine + NAD+ <=> Enzyme N6-(lipoyl)lysine + NADH + H+ (R07618, EC 1.8.1.4). Catalysed by dihydrolipoyl dehydrogenase: pdhD, bfmBC, BGLY_0871.

Reaction sequence 2:
1) Glycine + Lipoylprotein <=> [Protein]-S8-aminomethyldihydrolipoyllysine + CO2 (R03425, EC 1.4.4.2). Catalysed by glycine cleavage system P protein (glycine dehydrogenase) subunit 1: gcvPA (BGLY_2908); glycine cleavage system P protein (glycine dehydrogenase) subunit 2: gcvPB (BGLY_2907).
2) [Protein]-S8-aminomethyldihydrolipoyllysine + Tetrahydrofolate <=> Dihydrolipoylprotein + 5,10-Methylenetetrahydrofolate + Ammonia (R04125, EC 2.1.2.10). Catalysed by glycine cleavage system T protein (aminomethyltransferase): gcvT (BGLY_2909).
3) Dihydrolipoylprotein <=> Lipoylprotein. Dihydrolipoylprotein + NAD+ <=> Lipoylprotein + NADH + H+ (R03815, EC 1.8.1.4). Catalysed by dihydrolipoyl dehydrogenase: pdhD, bfmBC, BGLY_0871.
4) From the substrate of step 2: Glycine + Tetrahydrofolate => Ammonia + 5,10-Methylenetetrahydrofolate. Glycine + Tetrahydrofolate + NAD+ <=> 5,10-Methylenetetrahydrofolate + Ammonia + CO2 + NADH + H+ (R01221, EC 1.4.1.27). Catalysed by glycine cleavage system P protein (glycine dehydrogenase) subunit 1: gcvPA; glycine cleavage system P protein (glycine dehydrogenase) subunit 2: gcvPB; dihydrolipoyl dehydrogenase: pdhD, bfmBC, BGLY_0871; glycine cleavage system T protein (aminomethyltransferase): gcvT; glycine cleavage system H protein: gcvH (BGLY_3855).

Reaction sequence 3:
1) Octanoyl-[acp] => [Glycine cleavage system H]-N6-octanoyl-L-lysine. Octanoyl-[acp] + Glycine cleavage system H <=> [Glycine cleavage system H]-N6-octanoyl-L-lysine + Acyl-carrier protein (R12428, EC 2.3.1.181). Catalysed by lipoyl(octanoyl) transferase: lipM (BGLY_2903).
2) [Glycine cleavage system H]-N6-octanoyl-L-lysine => Dihydrolipoylprotein. [Glycine cleavage system H]-N6-octanoyl-L-lysine + [Fe-S] cluster scaffold protein carrying a [4Fe-4S]2+ cluster + 2 S-Adenosyl-L-methionine + 2 Reduced [2Fe-2S] ferredoxin + 8 H+ <=> Dihydrolipoylprotein + [Fe-S] cluster scaffold protein + 2 Hydrogen sulfide + 4 Fe2+ + 2 L-Methionine + 2 5'-Deoxyadenosine + 2 Oxidized [2Fe-2S] ferredoxin (R12424, EC 2.8.1.8). Catalysed by lipoyl synthase: lipA (BGLY_3803).
3) Dihydrolipoylprotein => Enzyme N6-(dihydrolipoyl)lysine. Dihydrolipoylprotein + Lipoyl-carrier protein E2 <=> Glycine cleavage system H + Enzyme N6-(dihydrolipoyl)lysine (R12432, EC 2.3.1.204). Catalysed by lipoyl-[GcvH]:protein N-lipoyltransferase: BGLY_4392.

Further reactions:
- [Lipoyl-carrier protein E2]-N6-octanoyl-L-lysine => Enzyme N6-(dihydrolipoyl)lysine. [Lipoyl-carrier protein E2]-N6-octanoyl-L-lysine + [Fe-S] cluster scaffold protein carrying a [4Fe-4S]2+ cluster + 2 S-Adenosyl-L-methionine + 2 Reduced [2Fe-2S] ferredoxin + 8 H+ <=> Enzyme N6-(dihydrolipoyl)lysine + [Fe-S] cluster scaffold protein + 2 Hydrogen sulfide + 4 Fe2+ + 2 L-Methionine + 2 5'-Deoxyadenosine + 2 Oxidized [2Fe-2S] ferredoxin (R12423, EC 2.8.1.8). Catalysed by lipoyl synthase: lipA.
- Links Enzyme N6-(dihydrolipoyl)lysine + 2-Methylpropanoyl-CoA and [Dihydrolipoyllysine-residue (2-methylpropanoyl)transferase] S-(2-methylpropanoyl)dihydrolipoyllysine. 2-Methylpropanoyl-CoA + Enzyme N6-(dihydrolipoyl)lysine <=> CoA + [Dihydrolipoyllysine-residue (2-methylpropanoyl)transferase] S-(2-methylpropanoyl)dihydrolipoyllysine (R02662, EC 2.3.1.168). Catalysed by 2-oxoisovalerate dehydrogenase E2 component (dihydrolipoyl transacylase): bkdB (BGLY_2858).
- Links Enzyme N6-(dihydrolipoyl)lysine + (S)-2-Methylbutanoyl-CoA and [Dihydrolipoyllysine-residue (2-methylpropanoyl)transferase] S-(2-methylbutanoyl)dihydrolipoyllysine. (S)-2-Methylbutanoyl-CoA + Enzyme N6-(dihydrolipoyl)lysine <=> CoA + [Dihydrolipoyllysine-residue (2-methylpropanoyl)transferase] S-(2-methylbutanoyl)dihydrolipoyllysine (R03174, EC 2.3.1.168). Catalysed by 2-oxoisovalerate dehydrogenase E2 component (dihydrolipoyl transacylase): bkdB.
- Links Enzyme N6-(dihydrolipoyl)lysine + 3-Methylbutanoyl-CoA and [Dihydrolipoyllysine-residue (2-methylpropanoyl)transferase] S-(3-methylbutanoyl)dihydrolipoyllysine. 3-Methylbutanoyl-CoA + Enzyme N6-(dihydrolipoyl)lysine <=> CoA + [Dihydrolipoyllysine-residue (2-methylpropanoyl)transferase] S-(3-methylbutanoyl)dihydrolipoyllysine (R04097, EC 2.3.1.168). Catalysed by 2-oxoisovalerate dehydrogenase E2 component (dihydrolipoyl transacylase): bkdB.
- 2-Oxoglutarate + Thiamin diphosphate => 3-Carboxy-1-hydroxypropyl-ThPP. 2-Oxoglutarate + Thiamin diphosphate <=> 3-Carboxy-1-hydroxypropyl-ThPP + CO2 (R00621, EC 1.2.4.2). Catalysed by 2-oxoglutarate dehydrogenase E1 component: odhA (BGLY_2511).
- 3-Carboxy-1-hydroxypropyl-ThPP + Enzyme N6-(lipoyl)lysine <=> [Dihydrolipoyllysine-residue succinyltransferase] S-succinyldihydrolipoyllysine + Thiamin diphosphate (R03316, EC 1.2.4.2). Catalysed by 2-oxoglutarate dehydrogenase E1 component: odhA.
- Links Thiamin diphosphate + 3-Methyl-2-oxobutanoic acid and 2-Methyl-1-hydroxypropyl-ThPP. 3-Methyl-2-oxobutanoic acid + Thiamin diphosphate <=> 2-Methyl-1-hydroxypropyl-ThPP + CO2 (R07599, EC 1.2.4.4). Catalysed by 2-oxoisovalerate dehydrogenase E1 component subunit alpha: bfmBAA (BGLY_2860); 2-oxoisovalerate dehydrogenase E1 component subunit beta: bfmBAB (BGLY_2859).
- Links 2-Methyl-1-hydroxypropyl-ThPP + Enzyme N6-(lipoyl)lysine and Thiamin diphosphate + [Dihydrolipoyllysine-residue (2-methylpropanoyl)transferase] S-(2-methylpropanoyl)dihydrolipoyllysine. 2-Methyl-1-hydroxypropyl-ThPP + Enzyme N6-(lipoyl)lysine <=> [Dihydrolipoyllysine-residue (2-methylpropanoyl)transferase] S-(2-methylpropanoyl)dihydrolipoyllysine + Thiamin diphosphate (R07600, EC 1.2.4.4). Catalysed by 2-oxoisovalerate dehydrogenase E1 component subunit alpha: bfmBAA; 2-oxoisovalerate dehydrogenase E1 component subunit beta: bfmBAB.
- Links Thiamin diphosphate + 4-Methyl-2-oxopentanoate and 3-Methyl-1-hydroxybutyl-ThPP. 4-Methyl-2-oxopentanoate + Thiamin diphosphate <=> 3-Methyl-1-hydroxybutyl-ThPP + CO2 (R07601, EC 1.2.4.4). Catalysed by 2-oxoisovalerate dehydrogenase E1 component subunit alpha: bfmBAA; 2-oxoisovalerate dehydrogenase E1 component subunit beta: bfmBAB.
- Links 3-Methyl-1-hydroxybutyl-ThPP + Enzyme N6-(lipoyl)lysine and Thiamin diphosphate + [Dihydrolipoyllysine-residue (2-methylpropanoyl)transferase] S-(3-methylbutanoyl)dihydrolipoyllysine. 3-Methyl-1-hydroxybutyl-ThPP + Enzyme N6-(lipoyl)lysine <=> [Dihydrolipoyllysine-residue (2-methylpropanoyl)transferase] S-(3-methylbutanoyl)dihydrolipoyllysine + Thiamin diphosphate (R07602, EC 1.2.4.4). Catalysed by 2-oxoisovalerate dehydrogenase E1 component subunit alpha: bfmBAA; 2-oxoisovalerate dehydrogenase E1 component subunit beta: bfmBAB.
- Links Thiamin diphosphate + (S)-3-Methyl-2-oxopentanoic acid and 2-Methyl-1-hydroxybutyl-ThPP. (S)-3-Methyl-2-oxopentanoic acid + Thiamin diphosphate <=> 2-Methyl-1-hydroxybutyl-ThPP + CO2 (R07603, EC 1.2.4.4). Catalysed by 2-oxoisovalerate dehydrogenase E1 component subunit alpha: bfmBAA; 2-oxoisovalerate dehydrogenase E1 component subunit beta: bfmBAB.
- Links 2-Methyl-1-hydroxybutyl-ThPP + Enzyme N6-(lipoyl)lysine and Thiamin diphosphate + [Dihydrolipoyllysine-residue (2-methylpropanoyl)transferase] S-(2-methylbutanoyl)dihydrolipoyllysine. 2-Methyl-1-hydroxybutyl-ThPP + Enzyme N6-(lipoyl)lysine <=> [Dihydrolipoyllysine-residue (2-methylpropanoyl)transferase] S-(2-methylbutanoyl)dihydrolipoyllysine + Thiamin diphosphate (R07604, EC 1.2.4.4). Catalysed by 2-oxoisovalerate dehydrogenase E1 component subunit alpha: bfmBAA; 2-oxoisovalerate dehydrogenase E1 component subunit beta: bfmBAB.
- [Dihydrolipoyllysine-residue succinyltransferase] S-glutaryldihydrolipoyllysine => Enzyme N6-(dihydrolipoyl)lysine + Glutaryl-CoA. Glutaryl-CoA + Enzyme N6-(dihydrolipoyl)lysine <=> CoA + [Dihydrolipoyllysine-residue succinyltransferase] S-glutaryldihydrolipoyllysine (R02571, EC 2.3.1.61). Catalysed by 2-oxoglutarate dehydrogenase E2 component (dihydrolipoamide succinyltransferase): BGLY_2510.
- [Dihydrolipoyllysine-residue succinyltransferase] S-succinyldihydrolipoyllysine => Succinyl-CoA + Enzyme N6-(dihydrolipoyl)lysine. Succinyl-CoA + Enzyme N6-(dihydrolipoyl)lysine <=> CoA + [Dihydrolipoyllysine-residue succinyltransferase] S-succinyldihydrolipoyllysine (R02570, EC 2.3.1.61). Catalysed by 2-oxoglutarate dehydrogenase E2 component (dihydrolipoamide succinyltransferase): BGLY_2510.
- (R)-Lipoate => Lipoyl-AMP. ATP + (R)-Lipoate <=> Diphosphate + Lipoyl-AMP (R07770, EC 6.3.1.20). Catalysed by lipoate---protein ligase: lplJ (BGLY_1139).
- Octanoic acid => [Lipoyl-carrier protein E2]-N6-octanoyl-L-lysine. ATP + Octanoic acid + Lipoyl-carrier protein E2 <=> [Lipoyl-carrier protein E2]-N6-octanoyl-L-lysine + AMP + Diphosphate (R12429, EC 6.3.1.20). Catalysed by lipoate---protein ligase: lplJ.
- (R)-Lipoate => Lipoylprotein. ATP + (R)-Lipoate + Glycine cleavage system H <=> Lipoylprotein + AMP + Diphosphate (R12433, EC 6.3.1.20). Catalysed by lipoate---protein ligase: lplJ.
- Dihydrolipoate => Dihydrolipoyl-AMP. ATP + Dihydrolipoate <=> Dihydrolipoyl-AMP + Diphosphate (R12434). Catalysed by lipoate---protein ligase: lplJ.
- (R)-Lipoate => Enzyme N6-(lipoyl)lysine. ATP + (R)-Lipoate + Lipoyl-carrier protein E2 <=> Enzyme N6-(lipoyl)lysine + AMP + Diphosphate (R12449, EC 6.3.1.20). Catalysed by lipoate---protein ligase: lplJ.

Compounds on the reference map, across all species:
CO2; Ammonia; Pyruvate; Acetyl-CoA; 2-Oxoglutarate; Glycine; Thiamin diphosphate; Succinyl-CoA; Tetrahydrofolate; 3-Methyl-2-oxobutanoic acid; 5,10-Methylenetetrahydrofolate; 4-Methyl-2-oxopentanoate; 2-Oxoadipate; Glutaryl-CoA; 2-Methylpropanoyl-CoA; (S)-3-Methyl-2-oxopentanoic acid; [Protein]-S8-aminomethyldihydrolipoyllysine; Octanoyl-CoA; Lipoylprotein; Dihydrolipoate; 3-Methylbutanoyl-CoA; Dihydrolipoylprotein; 2-(alpha-Hydroxyethyl)thiamine diphosphate; 3-Carboxy-1-hydroxypropyl-ThPP; Octanoyl-[acp]; [Dihydrolipoyllysine-residue succinyltransferase] S-glutaryldihydrolipoyllysine; Octanoic acid; Enzyme N6-(lipoyl)lysine; Enzyme N6-(dihydrolipoyl)lysine; 3-Methyl-1-hydroxybutyl-ThPP; [Dihydrolipoyllysine-residue (2-methylpropanoyl)transferase] S-(3-methylbutanoyl)dihydrolipoyllysine; 2-Methyl-1-hydroxypropyl-ThPP; [Dihydrolipoyllysine-residue (2-methylpropanoyl)transferase] S-(2-methylpropanoyl)dihydrolipoyllysine; 2-Methyl-1-hydroxybutyl-ThPP; [Dihydrolipoyllysine-residue (2-methylpropanoyl)transferase] S-(2-methylbutanoyl)dihydrolipoyllysine; (S)-2-Methylbutanoyl-CoA; Lipoyl-AMP; (R)-Lipoate; [Dihydrolipoyllysine-residue succinyltransferase] S-succinyldihydrolipoyllysine; [Dihydrolipoyllysine-residue acetyltransferase] S-acetyldihydrolipoyllysine; [Glycine cleavage system H]-N6-octanoyl-L-lysine; [Lipoyl-carrier protein E2]-N6-octanoyl-L-lysine; Dihydrolipoyl-AMP; 4-Carboxy-1-hydroxybutyryl-ThPP

Name of this pathway: Lipoic acid metabolism - Bacillus glycinifermentans
KEGG pathway bgy00785
Class: Metabolism > Metabolism of cofactors and vitamins

Modules complete in this genome:
- Glycine cleavage system (M00621)
- Pyruvate oxidation, pyruvate => acetyl-CoA (M00307)
- Lipoic acid biosynthesis, animals and bacteria, octanoyl-ACP => dihydrolipoyl-H => dihydrolipoyl-E2 (M00883)

Related pathways:
- Citrate cycle (TCA cycle); Fatty acid biosynthesis; Glycine, serine and threonine metabolism; Valine, leucine and isoleucine degradation; Lysine degradation; Pyruvate metabolism
